Organism: Brachypodium distachyon
Source: MapMan bin assignment (PLAZA 5.0)

Genes assigned to this bin (1):
- LOC100826381 (translocase of chloroplast 34, chloroplastic)

MapMan bin: Protein translocation > chloroplast > outer envelope TOC translocation system > receptor GTPase (Toc33/Toc34)
Identifier: 23.1.2.3
Parent bin: Protein translocation > chloroplast > outer envelope TOC translocation system
